A KEGG organism pathway
Organism: Acinetobacter portensis (Prokaryotes > Bacteria > other Gammaproteobacteria > Acinetobacter)
Projected from a reference pathway through KEGG orthologs, so not all of it need apply to this organism.

[Genes]
* MZO21_00605: D-alanine--D-alanine ligase [K01921; EC 6.3.2.4]
* alr (MZO21_05680): alanine racemase [K01775; EC 5.1.1.1]
* alr (MZO21_09830): alanine racemase [K01775; EC 5.1.1.1]
* murF (MZO21_01100): UDP-N-acetylmuramoyl-tripeptide--D-alanyl-D-alanine ligase [K01929; EC 6.3.2.10]
* mraY (MZO21_01105): phospho-N-acetylmuramoyl-pentapeptide-transferase [K01000; EC 2.7.8.13]
* murG (MZO21_00595): undecaprenyldiphospho-muramoylpentapeptide beta-N-acetylglucosaminyltransferase [K02563; EC 2.4.1.227]

This pathway is Vancomycin resistance - Acinetobacter portensis.
KEGG pathway apot01502
Class: Human Diseases > Drug resistance: antimicrobial

Vancomycin (VCM) is a glycopeptide antibiotic agent that inhibits the synthesis of peptidolgycan in the production of bacterial cell walls. It is active in most Gram-positive bacteria and acts by binding to the D-Ala-D-Ala C-terminus of pentapeptide, thus blocking the addition of subunits to the peptidoglycan backbone. The resistance to VCM was first described among enterococci in the late 1980s in Europe. Subsequently, vancomycin-resistant enteococci (VRE) have been observed in many countries. The genes encoding resistance are carried on plasmids that can tranfer themselves from cell to cell and on tranponsons that can jump from plamids to the chromosome. Up to now, at least six resistance operon types are characterized, namely VanA, VanB, VanC, VanD, VanE and VanG. The VanA and VanB operons are detected on plasmids or in the chromosome, whereas the rest are found in the chromosome. In addition, Streptomyces, which is non-pathogenic, non-glycopeptide-producing actinomycete, also shows high-level resistance to VCM. In Streptomyces, novel genes (vanK and vanJ) are characterized with no counterparts found in the resistance clusters of pathogenic bacteria. The expression of vancomycin resistance pathway is induced by the VanS-VanR two component system, and D-Ala-D-Lac or D-Ala-D-Ser dipsipeptides are formed in place of D-Ala-D-Ala dipeptide. Thus, VCM cannot bind to pentadepsipeptide[D-Lac] or pentadepsipeptide[D-Ser]. The D-Ala-D-Lac variation shows high levels of resistance to VCM, especially in VanA type, wheras the D-Ala-D-Ser variation shows low levels of resistance. The modified pepidoglycan can interact with cross-linking enzymes (PBPs), thus cell wall is successfully formed.
